Organism: Maribacter vaceletii. Proteins placed by automatic annotation (unreviewed entries).

Sub-pathway: S-adenosyl-L-methionine from L-methionine
Step 1 of 1: methionine adenosyltransferase (EC 2.5.1.6). Genes: metK (CLV91_2926, A0A495DSZ4)
  L-methionine + ATP + H2O = S-adenosyl-L-methionine + phosphate + diphosphate [RHEA:21080]

Pathway: S-adenosyl-L-methionine biosynthesis (amino-acid biosynthesis) in Maribacter vaceletii.
